Organism: Streptomyces griseorubiginosus. Proteins placed by automatic annotation (unreviewed entries).

Sub-pathway: D-xylulose 5-phosphate from L-arabinose (bacterial route)
Step 1 of 3: L-arabinose isomerase (EC 5.3.1.4). Genes: araA (AQJ54_05145, A0A101SB86)
  beta-L-arabinopyranose = L-ribulose [RHEA:14821]
Step 2 of 3: ribulokinase (EC 2.7.1.16). Genes: araB (AQJ54_05140, A0A117R4D7)
  L-ribulose + ATP = L-ribulose 5-phosphate + ADP + H(+) [RHEA:22072]
  D-ribulose + ATP = D-ribulose 5-phosphate + ADP + H(+) [RHEA:17601]

Pathway: L-arabinose degradation via L-ribulose (carbohydrate degradation) in Streptomyces griseorubiginosus.
